Methylglyoxal degradation in Neoaquamicrobium microcysteis

Class: Secondary metabolite metabolism. Proteins placed by automatic annotation (unreviewed entries).

Sub-pathway: (R)-lactate from methylglyoxal
Step 2 of 2: hydroxyacylglutathione hydrolase (EC 3.1.2.6). Genes: gloB (FY036_03805, A0A5D4H3S9)
  an S-(2-hydroxyacyl)glutathione + H2O = a 2-hydroxy carboxylate + glutathione + H(+) [RHEA:21864]
